2153354.10 (emmamglass/ProbioticsAndWomensHealth): Transport
Organism: Klebsiella huaxiensis
35 reactions.
The model file names no subsystems; reactions are grouped by the subsystem or pathway that their identifiers have in BiGG, VMH, KEGG or MetaCyc, so a group may be only a fragment of its pathway.

1. ATP phosphohydrolase (polar-amino-acid-importing) (rxn18579_c), EC 3.6.3.21
   H2O [extracellular] + L-Tyrosine [extracellular] + ATP [cytosol] → ADP [cytosol] + Phosphate [cytosol] + H+ [cytosol] + L-Tyrosine [cytosol]

2. L-tyrosine transport via diffusion (extracellular to periplasm) (rxn09339_c)
   L-Tyrosine [extracellular] ⇌ L-Tyrosine [cytosol]

3. Mg2+-Importing Atpase (rxn08924_c), EC 3.6.3.2, 7.2.2.m
   Mg [extracellular] + H2O [extracellular] + ATP [cytosol] → ADP [cytosol] + Phosphate [cytosol] + H+ [cytosol] + Mg [cytosol]

4. Chloride/Proton Antiport (rxn08233_c)
   2 Cl- [extracellular] + H+ [extracellular] ⇌ H+ [cytosol] + 2 Cl- [cytosol]

5. Pyridoxine active transporter (COG3601_c)
   Pyridoxol [extracellular] + H2O [cytosol] + ATP [cytosol] → ADP [cytosol] + Phosphate [cytosol] + H+ [cytosol] + Pyridoxol [cytosol]

6. Potassium uptake (rxn05206_c), EC 1.A.1.-.-
   K+ [extracellular] ⇌ K+ [cytosol]

7. Light_rxn_2 (rxn31585_c)
   3 Phosphate [extracellular] + 3 ADP [cytosol] + 14 H+ [extracellular] ⇌ 3 H2O [cytosol] + 3 ATP [cytosol] + 11 H+ [cytosol]

8. Pantothenate transport via diffusion (extracellular to periplasm) (rxn09166_c)
   PAN [extracellular] ⇌ PAN [cytosol]

9. Cotransport of L-methionine and H+ (rxn47471_c)
   2 L-Methionine [extracellular] + 2 H+ [extracellular] ⇌ 2 L-Methionine [cytosol] + 2 H+ [cytosol]

10. tryptophan uptake (rxn05222_c)
   L-Tryptophan [extracellular] ⇌ L-Tryptophan [cytosol]

11. Light_rxn_1 (rxn31584_c)
   2 NADPH [cytosol] + O2 [cytosol] + 14 H+ [cytosol] → 2 H2O [extracellular] + 2 NADP [cytosol] + 12 H+ [extracellular]

12. Thiamine transport via diffusion (extracellular to periplasm) (rxn09300_c)
   Thiamin [extracellular] ⇌ Thiamin [cytosol]

13. TRANS-RXN0-240.cp (rxn29122_c)
   BIOT [extracellular] ⇌ BIOT [cytosol]

14. Riboflavin permease (rxn05224_c)
   Riboflavin [extracellular] ⇌ Riboflavin [cytosol]

15. Cotransport of L-phenylalanine and H+ (rxn40745_c)
   2 L-Phenylalanine [extracellular] + 2 H+ [extracellular] ⇌ 2 L-Phenylalanine [cytosol] + 2 H+ [cytosol]

16. Cobalt (Co+2) ABC transporter (periplasm) (rxn08239_c)
   Co2+ [extracellular] + H2O [extracellular] + ATP [cytosol] ⇌ ADP [cytosol] + Phosphate [cytosol] + H+ [cytosol] + Co2+ [cytosol]

17. calcium (Ca+2) transport via diffusion (extracellular to periplasm) (rxn08186_c)
   Ca2+ [extracellular] ⇌ Ca2+ [cytosol]

18. Cotransport of L-leucine and H+ (rxn46214_c)
   2 H+ [extracellular] + 2 L-Leucine [extracellular] ⇌ 2 H+ [cytosol] + 2 L-Leucine [cytosol]

19. manganese transport in via permease (no H+) (rxn08947_c)
   Mn2+ [extracellular] ⇌ Mn2+ [cytosol]

20. Nitrite Reductase (rxn13734_c), EC 1.7.2.2
   3 methymenaquinol 7 [extracellular] + H+ [extracellular] + Nitrite [extracellular] ⇌ 3 methylmenaquinone 7 [cytosol] + 2 H2O [cytosol] + NH3 [cytosol]

21. Tetrathionate Reductase (rxn13752_c)
   Tetrathionate [extracellular] + methymenaquinol 7 [extracellular] ⇌ 2 H2S2O3 [cytosol] + methylmenaquinone 7 [cytosol]

22. - (rxn32502_c)
   L-Glutamate [extracellular] + L-Proline [extracellular] ⇌ L-Glutamate [cytosol] + L-Proline [cytosol]

23. glucose transport via diffusion (extracellular to periplasm) (rxn08617_c)
   D-Glucose [extracellular] ⇌ D-Glucose [cytosol]

24. Trans-Rxnbwi-115362.Ce.Maizeexp.Asn_Asn (rxn05220_c)
   L-Asparagine [extracellular] ⇌ L-Asparagine [cytosol]

25. L-Lysine Transport Out Via Proton Antiport Reversible (rxn05305_c)
   L-Lysine [extracellular] + H+ [extracellular] ⇌ L-Lysine [cytosol] + H+ [cytosol]

26. L-Isoleucine Transport In Via Sodium Symport (rxn05241_c)
   L-Isoleucine [extracellular] + Na+ [extracellular] ⇌ L-Isoleucine [cytosol] + Na+ [cytosol]

27. Cotransport of L-histidine and H+ (rxn44825_c)
   2 H+ [extracellular] + 2 L-Histidine [extracellular] ⇌ 2 H+ [cytosol] + 2 L-Histidine [cytosol]

28. Aspartate:Na+ symporter (rxn34357_c)
   L-Aspartate [extracellular] + Na+ [extracellular] ⇌ L-Aspartate [cytosol] + Na+ [cytosol]

29. Cotransport of L-serine and H+ (rxn42988_c)
   2 L-Serine [extracellular] + 2 H+ [extracellular] ⇌ 2 L-Serine [cytosol] + 2 H+ [cytosol]

30. L-threonine  via sodium symport (periplasm) (rxn09306_c)
   L-Threonine [extracellular] + Na+ [extracellular] ⇌ L-Threonine [cytosol] + Na+ [cytosol]

31. Cotransport of L-alanine and H+ (rxn47859_c)
   2 L-Alanine [extracellular] + 2 H+ [extracellular] ⇌ 2 L-Alanine [cytosol] + 2 H+ [cytosol]

32. L-Valine Transport In Via Sodium Symport (rxn05242_c)
   L-Valine [extracellular] + Na+ [extracellular] ⇌ L-Valine [cytosol] + Na+ [cytosol]

33. Cotransport of L-glycine and H+ (rxn42058_c)
   2 Glycine [extracellular] + 2 H+ [extracellular] ⇌ 2 Glycine [cytosol] + 2 H+ [cytosol]

34. sodium independent glutamine/arginine exchange (rxn27379_c)
   L-Arginine [extracellular] + L-Glutamine [extracellular] ⇌ L-Arginine [cytosol] + L-Glutamine [cytosol]

35. Cotransport of L-cysteine and H+ (rxn47074_c)
   2 H+ [extracellular] + 2 L-Cysteine [extracellular] ⇌ 2 H+ [cytosol] + 2 L-Cysteine [cytosol]